L-serine biosynthesis in Azospirillum lipoferum

Class: Amino-acid biosynthesis. Proteins placed by automatic annotation (unreviewed entries).

Sub-pathway: L-serine from 3-phospho-D-glycerate
Step 1 of 3: phosphoglycerate dehydrogenase (EC 1.1.1.95); 2-oxoglutarate reductase (EC 1.1.1.399). Genes: serA (FZ942_09060, A0A5A9GS31)
  (2R)-3-phosphoglycerate + NAD(+) = 3-phosphooxypyruvate + NADH + H(+) [RHEA:12641]
  (R)-2-hydroxyglutarate + NAD(+) = 2-oxoglutarate + NADH + H(+) [RHEA:49612]
Step 2 of 3: phosphoserine transaminase (EC 2.6.1.52). Genes: FZ942_22225 (A0A5A9GK42)
  O-phospho-L-serine + 2-oxoglutarate = 3-phosphooxypyruvate + L-glutamate [RHEA:14329]
Step 3 of 3: phosphoserine phosphatase (EC 3.1.3.3). Genes: serB (FZ942_04040, A0A5A9GX52)
  O-phospho-D-serine + H2O = D-serine + phosphate [RHEA:24873]
  O-phospho-L-serine + H2O = L-serine + phosphate [RHEA:21208]
